# Glyoxylate and dicarboxylate metabolism - Bacillus methanolicus
KEGG pathway bmet00630
Organism: Bacillus methanolicus (Prokaryotes > Bacteria > Bacilli > Bacillus)
Derived from the reference map by orthology, which does not show that the pathway is active here.
Class: Metabolism > Carbohydrate metabolism

[Glyoxylate cycle (module M00012, complete in this genome)]
Step 1: Acetyl-CoA + Oxaloacetate <=> Citrate. Citrate + CoA <=> Acetyl-CoA + H2O + Oxaloacetate (R00351, EC 2.3.3.5). Catalysed by 2-methylcitrate synthase: citY (BMMGA3_13060).
Step 2: Citrate <=> cis-Aconitate. Citrate <=> cis-Aconitate + H2O (R01325, EC 4.2.1.3). Catalysed by aconitate hydratase A / 2-methylisocitrate dehydratase: acnA (BMMGA3_07255).
Step 3: cis-Aconitate <=> Isocitrate. Isocitrate <=> cis-Aconitate + H2O (R01900, EC 4.2.1.3). Catalysed by aconitate hydratase A / 2-methylisocitrate dehydratase: acnA.
Step 4: Isocitrate => Glyoxylate. Isocitrate <=> Succinate + Glyoxylate (R00479, EC 4.1.3.1). Catalysed by isocitrate/methylisocitrate lyase: aceA (BMMGA3_01750).
Step 5: Acetyl-CoA + Glyoxylate <=> (S)-Malate. (S)-Malate + CoA <=> Acetyl-CoA + H2O + Glyoxylate (R00472, EC 2.3.3.9). Catalysed by malate synthase: mls (BMMGA3_01745).
Step 6: (S)-Malate <=> Oxaloacetate. (S)-Malate + NAD+ <=> Oxaloacetate + NADH + H+ (R00342, EC 1.1.1.37). Catalysed by malate dehydrogenase: citH (BMMGA3_13050).

[Propanoyl-CoA metabolism, propanoyl-CoA => succinyl-CoA (module M00741, partly present)]
Step 1: Propanoyl-CoA => (S)-Methylmalonyl-CoA. ATP + Propanoyl-CoA + HCO3- <=> ADP + Orthophosphate + (S)-Methylmalonyl-CoA (R01859, EC 6.4.1.3). Catalysed by propionyl-CoA carboxylase beta subunit: yqjD (BMMGA3_11265).
Step 2: (S)-Methylmalonyl-CoA => (R)-Methylmalonyl-CoA. (R)-Methylmalonyl-CoA <=> (S)-Methylmalonyl-CoA (R02765, EC 5.1.99.1). Catalysed by methylmalonyl-CoA/ethylmalonyl-CoA epimerase: BMMGA3_11270.
Step 3: (R)-Methylmalonyl-CoA <=> Succinyl-CoA (R00833, EC 5.4.99.2). Catalysed by methylmalonyl-CoA mutase: mutB (BMMGA3_11305), mutA (BMMGA3_11310).

[Further reactions]
* Acetyl-CoA => Acetoacetyl-CoA. 2 Acetyl-CoA <=> CoA + Acetoacetyl-CoA (R00238, EC 2.3.1.9). Catalysed by acetyl-CoA C-acetyltransferase: mmgA (BMMGA3_16180), BMMGA3_01840.
* (2S)-Ethylmalonyl-CoA <=> (2R)-Ethylmalonyl-CoA (R09979, EC 5.1.99.1). Catalysed by methylmalonyl-CoA/ethylmalonyl-CoA epimerase: BMMGA3_11270.
* Hydrogen peroxide => Oxygen. 2 Hydrogen peroxide <=> Oxygen + 2 H2O (R00009, EC 1.11.1.6). Catalysed by catalase: katA (BMMGA3_04865).
* Glycine => L-Serine. 5,10-Methylenetetrahydrofolate + Glycine + H2O <=> Tetrahydrofolate + L-Serine (R00945, EC 2.1.2.1). Catalysed by glycine hydroxymethyltransferase: glyA (BMMGA3_16040).
* Glycine => Ammonia. Glycine + Tetrahydrofolate + NAD+ <=> 5,10-Methylenetetrahydrofolate + Ammonia + CO2 + NADH + H+ (R01221, EC 1.4.1.27). Catalysed by glycine cleavage system P protein (glycine dehydrogenase) subunit 1: gcvPA (BMMGA3_11550); glycine cleavage system P protein (glycine dehydrogenase) subunit 2: gcvPB (BMMGA3_11545); dihydrolipoyl dehydrogenase: pdhD (BMMGA3_05310), bfmBC (BMMGA3_11330); glycine cleavage system T protein (aminomethyltransferase): gcvT (BMMGA3_11555); glycine cleavage system H protein: gcvH (BMMGA3_14395).
* Oxalate => Formate. Oxalate <=> Formate + CO2 (R00522, EC 4.1.1.2). Catalysed by oxalate decarboxylase: oxdD (BMMGA3_09385).
* L-Glutamate => L-Glutamine. ATP + L-Glutamate + Ammonia <=> ADP + Orthophosphate + L-Glutamine (R00253, EC 6.3.1.2). Catalysed by glutamine synthetase: glnA (BMMGA3_06585).
* D-Glycerate => 2-Phospho-D-glycerate. D-Glycerate + ATP <=> 2-Phospho-D-glycerate + ADP (R08572, EC 2.7.1.165). Catalysed by glycerate 2-kinase: glxK (BMMGA3_09530).
* Acetate => Acetyl-CoA. ATP + Acetate + CoA <=> AMP + Diphosphate + Acetyl-CoA (R00235, EC 6.2.1.1). Catalysed by acetyl-CoA synthetase: ytcI (BMMGA3_13235), acsA1 (BMMGA3_03050), acsA2 (BMMGA3_13300), BMMGA3_01845.

[Modules complete in this genome]
* Glyoxylate cycle (M00012)
* Glycine cleavage system (M00621)
